# Vesicle trafficking > post-Golgi trafficking > vesicle tethering > RAB-GTPase membrane association > RAB-GDI displacement factor (GDF) activities

Organism: Aegilops tauschii
Source: MapMan bin assignment (PLAZA 5.0)

Vesicle trafficking > post-Golgi trafficking > vesicle tethering > RAB-GTPase membrane association > RAB-GDI displacement factor (GDF) activities > A-class Rab-GDF protein (2):
- AET3Gv20817500
- AET1Gv20676400

Vesicle trafficking > post-Golgi trafficking > vesicle tethering > RAB-GTPase membrane association > RAB-GDI displacement factor (GDF) activities > B-G-class Rab-GDF protein (9):
- AET5Gv20388700
- AET3Gv20785400
- AET3Gv20229200
- AET1Gv20307700
- AET5Gv20890200
- AET1Gv20394100
- AET4Gv20283000
- AET1Gv20708700
- AET5Gv21026800

Identifier: 22.3.4.4.3
Parent bin: Vesicle trafficking > post-Golgi trafficking > vesicle tethering > RAB-GTPase membrane association
Child terms with annotated genes: Vesicle trafficking > post-Golgi trafficking > vesicle tethering > RAB-GTPase membrane association > RAB-GDI displacement factor (GDF) activities > A-class Rab-GDF protein (2); Vesicle trafficking > post-Golgi trafficking > vesicle tethering > RAB-GTPase membrane association > RAB-GDI displacement factor (GDF) activities > B-G-class Rab-GDF protein (9)
